Phenylpropanoid biosynthesis in unclassified Lachnoclostridium (metagenomic species pangenome msp_0056)
Subsystem of Gut microbiome atlas model msp_0056, a genome-scale metabolic model of unclassified Lachnoclostridium (metagenomic species pangenome msp_0056). It holds 4 reactions.
The model file names no subsystems; reactions are grouped by the subsystem or pathway that their identifiers have in BiGG, VMH, KEGG or MetaCyc, so a group may be only a fragment of its pathway.

reaction | equation | compartment | EC | gene rule | PMID
phenylacrylic acid decarboxylase | H+ + 4-Coumarate -> CO2 + 4-Vinylphenol | cytosol | 4.1.1.- | - | -
rxn02415 | H+ + Caffeate -> CO2 + 3,4-Dihydroxystyrene | cytosol | 4.1.1.- | - | -
beta-D-Glucosyl-2-coumarinate glucohydrolase | H2O + beta-D-Glucosyl-2-coumarinate -> D-Glucose + 2-Coumarinate | cytosol | 3.2.1.21 | - | -
S-adenosyl-L-methionine:caffeoyl-CoA 3-O-methyltransferase | S-Adenosyl-L-methionine + 5-Hydroxyferuloyl-CoA <-> S-Adenosyl-homocysteine + H+ + Sinapoyl-CoA | cytosol | 2.1.1.104 | - | -